# Sulfur metabolism - Vibrio paracholerae
KEGG pathway vpl00920
Organism: Vibrio paracholerae (Prokaryotes > Bacteria > other Gammaproteobacteria > Vibrio)
Derived from the reference map by orthology, which does not show that the pathway is active here.
Class: Metabolism > Energy metabolism

Sulfur is an essential element for life and the metabolism of organic sulfur compounds plays an important role in the global sulfur cycle. Sulfur occurs in various oxidation states ranging from +6 in sulfate to -2 in sulfide (H2S). Sulfate reduction can occur in both an energy consuming assimilatory pathway and an energy producing dissimilatory pathway. The assimilatory pathway, which is found in a wide range of organisms, produces reduced sulfur compounds for the biosynthesis of S-containing amino acids and does not lead to direct excretion of sulfide. In the dissimilatory pathway, which is restricted to obligatory anaerobic bacterial and archaeal lineages, sulfate (or sulfur) is the terminal electron acceptor of the respiratory chain producing large quantities of inorganic sulfide. Both pathways start from the activation of sulfate by reaction with ATP to form adenylyl sulfate (APS). In the assimilatory pathway APS is converted to 3'-phosphoadenylyl sulfate (PAPS) and then reduced to sulfite, and sulfite is further reduced to sulfide by the assimilatory sulfite reductase. In the dissimilatory pathway APS is directly reduced to sulfite, and sulfite is further reduced to sulfide by the dissimilatory sulfite reductase. The capacity for oxidation of sulfur is quite widespread among bacteria and archaea, comprising phototrophs and chemolithoautotrophs. The SOX (sulfur-oxidation) system is a well-known sulfur oxidation pathway and is found in both photosynthetic and non-photosynthetic sulfur-oxidizing bacteria. Green sulfur bacteria and purple sulfur bacteria carry out anoxygenic photosynthesis with reduced sulfur compounds such as sulfide and elemental sulfur, as well as thiosulfate (in some species with the SOX system), as the electron donor for photoautotrophic growth. In some chemolithoautotrophic sulfur oxidizers (such as Thiobacillus denitrificans), it has been suggested that dissimilatory sulfur reduction enzymes operate in the reverse direction, forming a sulfur oxidation pathway from sulfite to APS and then to sulfate.

Assimilatory sulfate reduction, sulfate => H2S (module M00176, complete in this genome)
Step 1: Sulfate <=> Adenylyl sulfate. ATP + Sulfate <=> Diphosphate + Adenylyl sulfate (R00529, EC 2.7.7.4). Catalysed by sulfate adenylyltransferase subunit 1: cysN (SA104470976_00269); sulfate adenylyltransferase subunit 2: cysD (SA104470976_00268).
Step 2: Adenylyl sulfate => 3'-Phosphoadenylyl sulfate. ATP + Adenylyl sulfate <=> ADP + 3'-Phosphoadenylyl sulfate (R00509, EC 2.7.1.25). Catalysed by adenylylsulfate kinase: cysC (SA104470976_00270).
Step 3: 3'-Phosphoadenylyl sulfate => Sulfite. Thioredoxin + 3'-Phosphoadenylyl sulfate <=> Thioredoxin disulfide + Sulfite + Adenosine 3',5'-bisphosphate (R02021, EC 1.8.4.8). Catalysed by phosphoadenosine phosphosulfate reductase: cysH (SA104470976_02333).
Step 4: Sulfite <=> Hydrogen sulfide. Hydrogen sulfide + 3 NADP+ + 3 H2O <=> Sulfite + 3 NADPH + 3 H+ (R00858, EC 1.8.1.2). Catalysed by sulfite reductase (NADPH) flavoprotein alpha-component: cysJ (SA104470976_02335); sulfite reductase (NADPH) hemoprotein beta-component: cysI (SA104470976_02334).

Cysteine biosynthesis, serine => cysteine (module M00021, complete in this genome)
Step 1: L-Serine => O-Acetyl-L-serine. L-Serine + Acetyl-CoA <=> O-Acetyl-L-serine + CoA (R00586, EC 2.3.1.30). Catalysed by serine O-acetyltransferase: cysE_1 (SA104470976_00183), cysE_2 (SA104470976_01842), SA104470976_01846.
Step 2: O-Acetyl-L-serine + Hydrogen sulfide => L-Cysteine. O-Acetyl-L-serine + Hydrogen sulfide <=> L-Cysteine + Acetate (R00897, EC 2.5.1.47). Catalysed by cysteine synthase: cysM_1 (SA104470976_00805), cysK (SA104470976_01801).

Further reactions
  3'-Phosphoadenylyl sulfate => Adenylyl sulfate. 3'-Phosphoadenylyl sulfate + H2O <=> Adenylyl sulfate + Orthophosphate (R00508, EC 3.1.3.7). Catalysed by 3'(2'), 5'-bisphosphate nucleotidase: cysQ (SA104470976_00110).
  O-Succinyl-L-homoserine + Hydrogen sulfide => Succinate + L-Homocysteine. O-Succinyl-L-homoserine + Hydrogen sulfide <=> L-Homocysteine + Succinate (R01288, EC 2.5.1.48). Catalysed by cystathionine gamma-synthase: metB (SA104470976_00153).
  Hydrogen sulfide => Polysulfide. n Hydrogen sulfide + n Quinone <=> Polysulfide + n Hydroquinone (R10152, EC 1.8.5.4). Catalysed by sulfide:quinone oxidoreductase: SA104470976_03583.
  Thiosulfate => Sulfite. Thiosulfate + Cyanide ion <=> Sulfite + Thiocyanate (R01931, EC 2.8.1.1). Catalysed by thiosulfate/3-mercaptopyruvate sulfurtransferase: sseA (SA104470976_03389); thiosulfate sulfurtransferase: glpE (SA104470976_02632).
  L-Homoserine => O-Succinyl-L-homoserine. Succinyl-CoA + L-Homoserine <=> CoA + O-Succinyl-L-homoserine (R01777, EC 2.3.1.46). Catalysed by homoserine O-succinyltransferase/O-acetyltransferase: metA (SA104470976_01340).

Other genes on the map
  cysP (SA104470976_02190): thiosulfate ABC transporter, periplasmic thiosulfate-binding protein [K02048]
  sbp (SA104470976_03279): periplasmic sulfate binding protein SBP [K23163]
  cysW_2 (SA104470976_02189): sulfate ABC transporter inner membrane subunit CysT [K02046]
  cysW_1 (SA104470976_02188): sulfate ABC transporter inner membrane subunit CysW [K02047]
  cysA (SA104470976_02187): sulfate ABC transporter ATP-binding protein [K02045; EC 7.3.2.3]

Modules complete in this genome
  Cysteine biosynthesis, serine => cysteine (M00021)
  Assimilatory sulfate reduction, sulfate => H2S (M00176)
